Organism: Miscanthus sinensis
Source: MapMan bin assignment (PLAZA 5.0)

Genes assigned to this bin (2):
- Misin05G041800
- Misin06G031000

MapMan bin: Protein biosynthesis > ribosome biogenesis > rRNA biosynthesis > ITS2 rRNA removal > polynucleotide kinase (GRC3)
Identifier: 17.1.1.9.2
Parent bin: Protein biosynthesis > ribosome biogenesis > rRNA biosynthesis > ITS2 rRNA removal
